MapMan bin: Solute transport > primary active transport > ABC superfamily > ABC2 family
Species: Setaria viridis
Database: MapMan bin assignment (PLAZA 5.0)
Identifier: 24.1.3.2
Parent bin: Solute transport > primary active transport > ABC superfamily
Child terms with annotated genes: Solute transport > primary active transport > ABC superfamily > ABC2 family > subfamily ABCA transporter (8); Solute transport > primary active transport > ABC superfamily > ABC2 family > subfamily ABCG transporter (48)

Solute transport > primary active transport > ABC superfamily > ABC2 family > subfamily ABCA transporter (8):
LOC117838098, LOC117844918, LOC117845843, LOC117847767, LOC117851585, LOC117859887, LOC117860335, LOC117861073

Solute transport > primary active transport > ABC superfamily > ABC2 family > subfamily ABCG transporter (48):
- LOC117843770 (ABC transporter G family member 53)
- LOC117849704 (ABC transporter G family member 12)
- LOC117859293 (ABC transporter G family member 36)
- LOC117839576 (ABC transporter G family member 50)
- LOC117833745 (ABC transporter G family member 25)
- LOC117841035 (ABC transporter G family member 11)
- LOC117847582 (ABC transporter G family member 1)
- LOC117864329 (ABC transporter G family member 41)
- LOC117853773 (ABC transporter G family member 26)
- LOC117857171 (ABC transporter G family member 31)
- Sevir.4G219402
- LOC117842023 (ABC transporter G family member 43)
- LOC117835874 (ABC transporter G family member 5)
- LOC117859294 (ABC transporter G family member 36)
- LOC117856821 (ABC transporter G family member 37)
- LOC117861325 (ABC transporter G family member 14)
- LOC117847144 (ABC transporter G family member 1)
- LOC117842654 (ABC transporter G family member 36)
- LOC117852171 (ABC transporter G family member 36)
- LOC117855770 (ABC transporter G family member 35)
- LOC117840221 (ABC transporter G family member 6)
- LOC117848454 (ABC transporter G family member 5)
- LOC117839172 (ABC transporter G family member 25)
- LOC117857956 (ABC transporter G family member 38)
- LOC117860689 (ABC transporter G family member 45)
- LOC117836170 (ABC transporter G family member 48)
- LOC117846329 (ABC transporter G family member 1)
- LOC117850139 (ABC transporter G family member 1)
- LOC117838737 (ABC transporter G family member 41)
- LOC117851587 (ABC transporter G family member 42)
- LOC117837934 (ABC transporter G family member 28)
- LOC117846559 (ABC transporter G family member 45)
- LOC140221320 (ABC transporter G family member 39)
- LOC117857687 (ABC transporter G family member 7)
- LOC117842547 (ABC transporter G family member 1)
- LOC117855311 (ABC transporter G family member 6)
- LOC117835505 (ABC transporter G family member 51)
- LOC117855480 (ABC transporter G family member 10)
- LOC117865347 (ABC transporter G family member 25)
- LOC117847579 (ABC transporter G family member 23)
- LOC117853809 (ABC transporter G family member 28)
- LOC117863044 (ABC transporter G family member 1)
- LOC117838321 (ABC transporter G family member 22)
- LOC117839190 (ABC transporter G family member 3)
- LOC117840203 (ABC transporter G family member 50)
- LOC117851426 (ABC transporter G family member 4)
- LOC117863879 (ABC transporter G family member 11)
- LOC117863706 (ABC transporter G family member 41)
